Organism: Acidiplasma cupricumulans. Proteins placed by automatic annotation (unreviewed entries).

Sub-pathway: FMN from riboflavin (CTP route)
Step 1 of 1: CTP-dependent riboflavin kinase (EC 2.7.1.161). Genes: AOG55_02810 (A0A0Q1B179)
  riboflavin + CTP = CDP + FMN + H(+) [RHEA:25021]

Pathway: FMN biosynthesis (cofactor biosynthesis) in Acidiplasma cupricumulans.
